# Glycosaminoglycan biosynthesis - chondroitin sulfate / dermatan sulfate - Gigantopelta aegis (peltospirid snail)
KEGG pathway gae00532
Organism: Gigantopelta aegis (peltospirid snail) (Eukaryotes > Animals > other Protostomes > Mollusks)
Projected from a reference pathway through KEGG orthologs, so not all of it need apply to this organism.
Class: Metabolism > Glycan biosynthesis and metabolism

Glycosaminoglycans (GAGs) are linear polysaccharide chains consisting of repeating disaccharide units and form proteglycans by covalently attaching to their core proteins. Chondroitin sulfate (CS) is a glycosaminoglycan with the disaccharide unit of beta-D-galactosamine (GalNAc) and beta-D-glucuronic acid (GlcA), and often modified with ester-linked sulfate at certain positions. Dermatan sulfate (DS) is a modified form of CS, in which a portion of D-glucuronate residues is epimerized to L-iduronates (IdoA). CS and DS are linked to serine residues in core proteins via a linkage tetrasaccharide formed by the transfer of xylose and three more residues. The assembly process of CS is initiated by transferring GalNAc residue to the linkage tetrasaccharide. The polymerization is catalyzed by bifunctional enzymes (chondroitin synthases) possessing both beta 1,3 glucuronosyltransferase and beta 1,4 N-acetylgalactosaminyltransferase activities. Chondroitin polymerization also requires the action of the chondroitin polymerizing factor. There are various O-sulfation patterns in CS and DS, where 4-O sulfation and 6-O sulfation of GalNAc and 2-O-sulfation of the uronic acids (GlcA / IdoA) are mainly found.

## Glycosaminoglycan biosynthesis, linkage tetrasaccharide (module M00057, complete in this genome)
(1) [Protein]-L-serine => (Xyl)1 (Ser)1. UDP-D-xylose + [Protein]-L-serine <=> UDP + G00154 (R05925, EC 2.4.2.26). Catalysed by protein xylosyltransferase: 121378662.
(2) (Xyl)1 (Ser)1 => (Gal)1 (Xyl)1 (Ser)1. UDP-D-galactose + G00154 <=> UDP + G00155 (R05926, EC 2.4.1.133). Catalysed by xylosylprotein 4-beta-galactosyltransferase: 121382675.
(3) (Gal)1 (Xyl)1 (Ser)1 => (Gal)2 (Xyl)1 (Ser)1. UDP-D-galactose + G00155 <=> UDP + G00156 (R05927, EC 2.4.1.134). Catalysed by galactosylxylosylprotein 3-beta-galactosyltransferase: 121390616.
(4) (Gal)2 (Xyl)1 (Ser)1 => (Gal)2 (GlcA)1 (Xyl)1 (Ser)1. UDP-D-glucuronate + G00156 <=> UDP + G00157 (R05928, EC 2.4.1.135). Catalysed by galactosylgalactosylxylosylprotein 3-beta-glucuronosyltransferase 3: 121371236.

## Glycosaminoglycan biosynthesis, chondroitin sulfate backbone (module M00058, complete in this genome)
(1) (Gal)2 (GlcA)1 (Xyl)1 (Ser)1 => (Gal)2 (GalNAc)1 (GlcA)1 (Xyl)1 (Ser)1. UDP-N-acetyl-D-galactosamine + G00157 <=> UDP + G00158 (R05929, EC 2.4.1.174). Catalysed by chondroitin sulfate N-acetylgalactosaminyltransferase 1/2: 121380061.
(2) (Gal)2 (GalNAc)1 (GlcA)1 (Xyl)1 (Ser)1 => (Gal)2 (GalNAc)1 (GlcA)2 (Xyl)1 (Ser)1. UDP-D-glucuronate + G00158 <=> UDP + G00159 (R05931, EC 2.4.1.226). Catalysed by chondroitin polymerizing factor: 121380579; chondroitin sulfate synthase: 121369470, 121369913, 121384217, 121385803, 121386451, 121387620, 121387670, 121387849, 121389785, 121389786.
(3) (Gal)2 (GalNAc)1 (GlcA)2 (Xyl)1 (Ser)1 => (Gal)2 (GalNAc)2 (GlcA)2 (Xyl)1 (Ser)1. UDP-N-acetyl-D-galactosamine + G00159 <=> UDP + G00160 (R05932, EC 2.4.1.175). Catalysed by chondroitin polymerizing factor: 121380579; chondroitin sulfate synthase: 121369470, 121369913, 121384217, 121385803, 121386451, 121387620, 121387670, 121387849, 121389785, 121389786.

## Other genes on the map
  121374125: carbohydrate sulfotransferase 11-like [K01017; EC 2.8.2.5]
  121375077: carbohydrate sulfotransferase 11-like isoform X1 [K01017; EC 2.8.2.5]
  121375804: carbohydrate sulfotransferase 9-like [K01017; EC 2.8.2.5]
  121375989: carbohydrate sulfotransferase 11-like isoform X1 [K01017; EC 2.8.2.5]
  121384739: carbohydrate sulfotransferase 11-like [K01017; EC 2.8.2.5]
  121385187: carbohydrate sulfotransferase 11-like [K01017; EC 2.8.2.5]
  121385615: carbohydrate sulfotransferase 11-like [K01017; EC 2.8.2.5]
  121369500: carbohydrate sulfotransferase 11-like [K07779; EC 2.8.2.5]
  121374703: carbohydrate sulfotransferase 10-like [K07779; EC 2.8.2.5]
  121375076: carbohydrate sulfotransferase 14-like isoform X1 [K08105; EC 2.8.2.35]
  121375996: carbohydrate sulfotransferase 11-like [K08105; EC 2.8.2.35]
  121387646: uncharacterized protein LOC121387646 [K08105; EC 2.8.2.35]
  121376772: carbohydrate sulfotransferase 15-like [K08106; EC 2.8.2.33]
  121379101: carbohydrate sulfotransferase 15-like isoform X1 [K08106; EC 2.8.2.33]
  121383259: carbohydrate sulfotransferase 15-like isoform X1 [K08106; EC 2.8.2.33]
  121388893: carbohydrate sulfotransferase 15-like [K08106; EC 2.8.2.33]
  121389346: carbohydrate sulfotransferase 15-like [K08106; EC 2.8.2.33]
  121389842: carbohydrate sulfotransferase 15-like [K08106; EC 2.8.2.33]

## Modules complete in this genome
  Glycosaminoglycan biosynthesis, linkage tetrasaccharide (M00057)
  Glycosaminoglycan biosynthesis, chondroitin sulfate backbone (M00058)
